Purine and Pyrimidine Biosynthesis in Leptolyngbya ohadii IS1
Subsystem of EMBL GEMs Leptolyngbya ohadii IS1, a genome-scale metabolic model of Leptolyngbya ohadii IS1. It holds 23 reactions and 24 genes.
The model file names no subsystems; reactions are grouped by the subsystem or pathway that their identifiers have in BiGG, VMH, KEGG or MetaCyc, so a group may be only a fragment of its pathway.

reaction | equation | compartment | EC | gene rule | PMID
ADSS: Adenylosuccinate synthase | L-Aspartate + GTP + IMP => N6-(1,2-Dicarboxyethyl)-AMP + GDP + 2 H+ + Phosphate | cytosol | 6.3.4.4 | WP_088892156.1 | -
ADSL1r: Adenylsuccinate lyase | N6-(1,2-Dicarboxyethyl)-AMP <=> AMP + Fumarate | cytosol | 4.3.2.2 | WP_088894091.1 | -
ADSL2r: Adenylosuccinate lyase | (S)-2-[5-Amino-1-(5-phospho-D-ribosyl)imidazole-4-carboxamido]succinate <=> 5-Amino-1-(5-Phospho-D-ribosyl)imidazole-4-carboxamide + Fumarate | cytosol | 4.3.2.2 | WP_088894091.1 | -
AICART: Phosphoribosylaminoimidazolecarboxamide formyltransferase | 10-Formyltetrahydrofolate + 5-Amino-1-(5-Phospho-D-ribosyl)imidazole-4-carboxamide <=> 5-Formamido-1-(5-phospho-D-ribosyl)imidazole-4-carboxamide + 5,6,7,8-Tetrahydrofolate | cytosol | 2.1.2.3 | WP_088891492.1 | -
IMPC: IMP cyclohydrolase | H2O + IMP <=> 5-Formamido-1-(5-phospho-D-ribosyl)imidazole-4-carboxamide | cytosol | 3.5.4.10 | WP_088891492.1 | -
GARFT: Phosphoribosylglycinamide formyltransferase | 10-Formyltetrahydrofolate + N1-(5-Phospho-D-ribosyl)glycinamide <=> N2-Formyl-N1-(5-phospho-D-ribosyl)glycinamide + H+ + 5,6,7,8-Tetrahydrofolate | cytosol | 2.1.2.2 | WP_088891379.1 | -
PRFGS: Phosphoribosylformylglycinamidine synthase | ATP + N2-Formyl-N1-(5-phospho-D-ribosyl)glycinamide + L-Glutamine + H2O => ADP + 2-(Formamido)-N1-(5-phospho-D-ribosyl)acetamidine + L-Glutamate + H+ + Phosphate | cytosol | 6.3.5.3 | WP_088891732.1 or WP_088892963.1 | -
PRAIS: Phosphoribosylaminoimidazole synthase | ATP + 2-(Formamido)-N1-(5-phospho-D-ribosyl)acetamidine => ADP + 5-amino-1-(5-phospho-D-ribosyl)imidazole + 2 H+ + Phosphate | cytosol | 6.3.3.1 | WP_088894258.1 | -
AIRC2: Phosphoribosylaminoimidazole carboxylase | 5-amino-1-(5-phospho-D-ribosyl)imidazole + ATP + Bicarbonate => 5-phosphoribosyl-5-carboxyaminoimidazole + ADP + H+ + Phosphate | cytosol | 6.3.4.18 | WP_088892648.1 | -
AIRC3: Phosphoribosylaminoimidazole carboxylase (mutase rxn) | 5-amino-1-(5-phospho-D-ribosyl)imidazole-4-carboxylate <=> 5-phosphoribosyl-5-carboxyaminoimidazole | cytosol | 5.4.99.18 | WP_088892648.1 | -
ASPCT: Aspartate carbamoyltransferase | L-Aspartate + Carbamoyl phosphate => N-Carbamoyl-L-aspartate + H+ + Phosphate | cytosol | 2.1.3.2 | WP_088892146.1 | -
DHORTS: Dihydroorotase | (S)-Dihydroorotate + H2O <=> N-Carbamoyl-L-aspartate + H+ | cytosol | 3.5.2.3 | WP_088889389.1 or WP_088891585.1 or WP_088893300.1 | -
CTPS2: CTP synthase (glutamine) | ATP + L-Glutamine + H2O + UTP => ADP + CTP + L-Glutamate + 2 H+ + Phosphate | cytosol | 6.3.4.2 | WP_088891323.1 | -
DHORDi: Dihydoorotic acid dehydrogenase  irreversible | (S)-Dihydroorotate + O2 => Hydrogen peroxide + Orotate | cytosol | 1.3.99.11 | WP_088891205.1 | -
ORPT: Orotate phosphoribosyltransferase | Orotidine 5'-phosphate + Diphosphate <=> Orotate + 5-Phospho-alpha-D-ribose 1-diphosphate | cytosol | 2.4.2.10 | WP_088891203.1 | -
GLUPRT: Glutamine phosphoribosyldiphosphate amidotransferase | L-Glutamine + H2O + 5-Phospho-alpha-D-ribose 1-diphosphate => L-Glutamate + Diphosphate + 5-Phospho-beta-D-ribosylamine | cytosol | 2.4.2.14 | WP_088891733.1 | -
PRAGSr: Phosphoribosylglycinamide synthase | ATP + Glycine + 5-Phospho-beta-D-ribosylamine <=> ADP + N1-(5-Phospho-D-ribosyl)glycinamide + H+ + Phosphate | cytosol | 6.3.4.13 | WP_088890404.1 | -
GART: GAR transformylase-T | ATP + Formate + N1-(5-Phospho-D-ribosyl)glycinamide => ADP + N2-Formyl-N1-(5-phospho-D-ribosyl)glycinamide + H+ + Phosphate | cytosol | 2.1.2.- | WP_088890140.1 | -
IMPD: IMP dehydrogenase | H2O + IMP + Nicotinamide adenine dinucleotide => H+ + Nicotinamide adenine dinucleotide - reduced + Xanthosine 5'-phosphate | cytosol | 1.1.1.205 | WP_088890711.1 or WP_088891862.1 | -
GMPS: GMP synthase | ATP + Ammonium + Xanthosine 5'-phosphate => AMP + GMP + 2 H+ + Diphosphate | cytosol | 6.3.5.2 | WP_088890632.1 or WP_088892135.1 | -
GMPS2: GMP synthase | ATP + L-Glutamine + H2O + Xanthosine 5'-phosphate => AMP + L-Glutamate + GMP + 2 H+ + Diphosphate | cytosol | 6.3.5.2 | WP_088890632.1 or WP_088892135.1 | -
OMPDC: Orotidine-5'-phosphate decarboxylase | H+ + Orotidine 5'-phosphate => CO2 + UMP | cytosol | 4.1.1.23 | WP_088891121.1 | -
PRASCSi: Phosphoribosylaminoimidazolesuccinocarboxamide synthase | 5-amino-1-(5-phospho-D-ribosyl)imidazole-4-carboxylate + L-Aspartate + ATP => (S)-2-[5-Amino-1-(5-phospho-D-ribosyl)imidazole-4-carboxamido]succinate + ADP + H+ + Phosphate | cytosol | 6.3.2.6 | WP_088890998.1 | -